Organism: Trifolium pratense
Source: RedcloverCyc enzyme list, placed on PMN pathways by enzyme name (computationally predicted pathway/genome database)

Steps:
1. chorismate + L-glutamine => H+ + anthranilate + L-glutamate + pyruvate (EC 4.1.3.27)
   enzyme: anthranilate synthase, encoded by TP57577_TGAC_V2_GENE534, TP57577_TGAC_V2_GENE2560, TP57577_TGAC_V2_GENE4020, TP57577_TGAC_V2_GENE34556
2. anthranilate + 5-phospho-α-D-ribose 1-diphosphate => N-(5-phosphoribosyl)-anthranilate + diphosphate (EC 2.4.2.18)
   enzyme: anthranilate phosphoribosyl transferase, encoded by TP57577_TGAC_V2_GENE294, TP57577_TGAC_V2_GENE25990, TP57577_TGAC_V2_GENE34672
3. N-(5-phosphoribosyl)-anthranilate => 1-(2-carboxyphenylamino)-1-deoxy-D-ribulose 5-phosphate (EC 5.3.1.24)
   enzyme: phosphoribosylanthranilate isomerase, encoded by TP57577_TGAC_V2_GENE11210
4. H+ + 1-(2-carboxyphenylamino)-1-deoxy-D-ribulose 5-phosphate => (1S,2R)-1-C-(indol-3-yl)glycerol 3-phosphate + CO2 + H2O (EC 4.1.1.48)
   enzyme: indole-3-glycerol phosphate synthase, encoded by TP57577_TGAC_V2_GENE20196
5. (1S,2R)-1-C-(indol-3-yl)glycerol 3-phosphate => indole + D-glyceraldehyde 3-phosphate (EC 4.1.2.8)
   enzyme: indoleglycerol phosphate aldolase, encoded by TP57577_TGAC_V2_GENE13563, TP57577_TGAC_V2_GENE20859, TP57577_TGAC_V2_GENE13557, TP57577_TGAC_V2_GENE267, TP57577_TGAC_V2_GENE16568, TP57577_TGAC_V2_GENE32810, TP57577_TGAC_V2_GENE9667, TP57577_TGAC_V2_GENE37989, TP57577_TGAC_V2_GENE35141, TP57577_TGAC_V2_GENE19110, TP57577_TGAC_V2_GENE861
6. L-serine + indole => L-tryptophan + H2O (EC 4.2.1.122)
   enzyme: tryptophan synthase, encoded by TP57577_TGAC_V2_GENE13563, TP57577_TGAC_V2_GENE20859, TP57577_TGAC_V2_GENE13557, TP57577_TGAC_V2_GENE267, TP57577_TGAC_V2_GENE16568, TP57577_TGAC_V2_GENE32810, TP57577_TGAC_V2_GENE9667, TP57577_TGAC_V2_GENE37989, TP57577_TGAC_V2_GENE35141, TP57577_TGAC_V2_GENE19110, TP57577_TGAC_V2_GENE861

Genes (20): TP57577_TGAC_V2_GENE534, TP57577_TGAC_V2_GENE2560, TP57577_TGAC_V2_GENE4020, TP57577_TGAC_V2_GENE34556, TP57577_TGAC_V2_GENE294, TP57577_TGAC_V2_GENE25990, TP57577_TGAC_V2_GENE34672, TP57577_TGAC_V2_GENE11210, TP57577_TGAC_V2_GENE20196, TP57577_TGAC_V2_GENE13563, TP57577_TGAC_V2_GENE20859, TP57577_TGAC_V2_GENE13557, TP57577_TGAC_V2_GENE267, TP57577_TGAC_V2_GENE16568, TP57577_TGAC_V2_GENE32810, TP57577_TGAC_V2_GENE9667, TP57577_TGAC_V2_GENE37989, TP57577_TGAC_V2_GENE35141, TP57577_TGAC_V2_GENE19110, TP57577_TGAC_V2_GENE861

This is the pathway L-tryptophan biosynthesis

Identifier: TRPSYN-PWY
Pathway class: L-tryptophan Biosynthesis
Linked pathways: L-serine -> L-serine biosynthesis I; L-glutamine -> L-glutamine biosynthesis I; 5-phospho-α-D-ribose 1-diphosphate -> PRPP biosynthesis
Evidence in the reference record: experimental

Summary (from the reference record of this pathway):
Tryptophan is an essential amino acid. It is synthesized by plants and microbes. The tryptophan biosynthesis pathway in plants is essentially the same as it occurs in microbes[PMID 7640526]. The primary role of the pathway in microbes is to supply tryptophan for protein biosynthesis. In contrast, plants also use the pathway to provide precursors for the synthesis of plant hormone auxin and plant secondary metabolites including glucosinolates and alkaloids. Like its counterpart in microbes, the plant enzyme, anthranilate synthase, catalyzing the first step of the pathway is feed-back regulated by the end product tryptophan[PMID 7972519]. Interestingly, naturally occurring feedback-insensitive anthranilate synthase has been reported in a few plants[PMID 9625706, 16989878]. Expression of the Arabidopsis anthranilate synthase genes is induced by wounding and pathogen infection[PMID 8400875]. The pathway occurs in the chloroplast[PMID 7890741].
